Selenocompound metabolism - Cupriavidus cauae
KEGG pathway ccax00450
Organism: Cupriavidus cauae (Prokaryotes > Bacteria > Betaproteobacteria > Cupriavidus)
The steps and any description are KEGG's general ones. This genome's genes are matched to them by orthology.
Class: Metabolism > Metabolism of other amino acids

## Reactions
* Hydrogen selenide => Selenophosphoric acid. ATP + Hydrogen selenide + H2O <=> AMP + Selenophosphoric acid + Orthophosphate (R03595, EC 2.7.9.3). Catalysed by selenide, water dikinase: selD (KZ686_05445).
* Selenate => Adenylyl selenate. ATP + Selenate <=> Diphosphate + Adenylyl selenate (R04929, EC 2.7.7.4). Catalysed by sulfate adenylyltransferase subunit 1: KZ686_00070; sulfate adenylyltransferase subunit 2: cysD (KZ686_00075).
* L-Selenocystathionine => Selenohomocysteine. L-Selenocystathionine + H2O <=> Selenohomocysteine + Ammonia + Pyruvate (R04941, EC 4.4.1.13). Catalysed by cysteine-S-conjugate beta-lyase: KZ686_10410, metC (KZ686_11135).
* Selenohomocysteine => L-Selenomethionine. Selenohomocysteine + 5-Methyltetrahydropteroyltri-L-glutamate <=> L-Selenomethionine + Tetrahydropteroyltri-L-glutamate (R09365, EC 2.1.1.13, 2.1.1.14). Catalysed by 5-methyltetrahydrofolate--homocysteine methyltransferase: metH (KZ686_04230), KZ686_04225; 5-methyltetrahydropteroyltriglutamate--homocysteine methyltransferase: metE (KZ686_22740).
* L-Selenomethionine => Selenomethionyl-tRNA(Met). ATP + L-Selenomethionine + tRNA(Met) <=> AMP + Diphosphate + Selenomethionyl-tRNA(Met) (R04773, EC 6.1.1.10). Catalysed by methionyl-tRNA synthetase: metG (KZ686_06525).
* Selenite => Hydrogen selenide. Hydrogen selenide + 3 NADP+ + 3 H2O <=> Selenite + 3 NADPH + 5 H+ (R03596, EC 1.8.1.9). Catalysed by thioredoxin reductase (NADPH): trxB (KZ686_07475), KZ686_09250, KZ686_14135.
* Methylselenic acid => Methaneselenol. 2 NADPH + 2 H+ + Methylselenic acid <=> 2 NADP+ + 2 H2O + Methaneselenol (R09372, EC 1.8.1.9). Catalysed by thioredoxin reductase (NADPH): trxB, KZ686_09250, KZ686_14135.
